Protein processing in endoplasmic reticulum - Myxocyprinus asiaticus (Chinese sucker)
KEGG pathway masi04141
Organism: Myxocyprinus asiaticus (Chinese sucker) (Eukaryotes > Animals > Fishes > Cypriniformes)
Derived from the reference map by orthology, which does not show that the pathway is active here.
Class: Genetic Information Processing > Folding, sorting and degradation

## Interactions and regulation (reference wiring, genes placed by orthology)
* Key: -> activation, -| inhibition, => induced expression, =| repressed expression, --- binding, -+- dissociation, ..> indirect effect, -/- lost interaction, ... state change.
* 127438201 [SEC13]/127439096 [SEC13] --- sec24c group (sec24c, 127446681 [SEC23], 127449515 [SEC23], 127426927 [SEC24]); sar1b/127426689 [SAR1]
* ubxn2a/ubxn8 --- 127418036 [VCP] group (127418036 [VCP], 127434435 [VCP], 127444267 [VCP], 127444712 [VCP])
* 127411854 [EIF2AK3]/127414221 [EIF2AK3] -> 127409719 [EIF2S1] group (127409719 [EIF2S1], 127411266 [EIF2S1], 127416341 [EIF2S1], 127454931 [EIF2S1]) (phosphorylation)
* 127411854 [EIF2AK3]/127414221 [EIF2AK3] -> 127447416 [NFE2L2]/127448347 [NFE2L2]
* 127409719 [EIF2S1] group -> atf4a/atf4b/127451404 [ATF4]
* atf4a/atf4b/127451404 [ATF4] -> 127445794 [DDIT3]/127449594 [DDIT3]
* 127447416 [NFE2L2]/127448347 [NFE2L2] -> 127445794 [DDIT3]/127449594 [DDIT3]
* wfs1a/127444290 [WFS1] -| atf6/atf6b/127416388 [ATF6A]
* atf6/atf6b/127416388 [ATF6A] -> 127445794 [DDIT3]/127449594 [DDIT3]
* ern2 group (ern2, 127445331 [ERN1], 127450320 [ERN1], 127452147 [ERN1]) -> traf2b group (traf2b, 127418979 [TRAF2], 127423392 [TRAF2], 127428703 [TRAF2], 127439016 [TRAF2], 127440016 [TRAF2])
* traf2b group -> map3k5 group (map3k5, 127409880 [MAP3K5], 127453288 [MAP3K5], 127453980 [MAP3K5])
* map3k5 group -> map2k7/127444884 [MAP2K7]
* map2k7/127444884 [MAP2K7] -> mapk8a group (mapk8a, mapk9, 127413972 [JNK], 127423091 [JNK], 127426968 [JNK], 127428642 [JNK], 127430781 [JNK], 127431115 [JNK])
* 127412091 [BAX] group (127412091 [BAX], zgc:153993, 127450822 [BAX], 127451841 [BAX]) -> capn1 group (capn1, capn8, capn2b, capn2l, 127412196 [CAPN1], 127413958 [CAPN1], 127430555 [CAPN1], 127438535 [CAPN1], 127438756 [CAPN1], 127412206 [CAPN2], 127413959 [CAPN2], 127438759 [CAPN2])

## Genes
* ost4 (127436466): dolichyl-diphosphooligosaccharide---protein glycosyltransferase subunit 4 [K00730]
* 127444422: mannosyl-oligosaccharide glucosidase-like [K01228; EC 3.2.1.106]
* 127444877: mannosyl-oligosaccharide glucosidase-like [K01228; EC 3.2.1.106]
* 127410250: mannosyl-oligosaccharide 1,2-alpha-mannosidase IA-like [K01230; EC 3.2.1.113]
* 127416049: mannosyl-oligosaccharide 1,2-alpha-mannosidase IA-like [K01230; EC 3.2.1.113]
* 127446773: mannosyl-oligosaccharide 1,2-alpha-mannosidase IB isoform X1 [K01230; EC 3.2.1.113]
* 127447866: mannosyl-oligosaccharide 1,2-alpha-mannosidase IB-like isoform X1 [K01230; EC 3.2.1.113]
* 127453113: mannosyl-oligosaccharide 1,2-alpha-mannosidase IA-like isoform X1 [K01230; EC 3.2.1.113]
* 127453596: mannosyl-oligosaccharide 1,2-alpha-mannosidase IA-like isoform X1 [K01230; EC 3.2.1.113]
* 127412196: calpain-1 catalytic subunit-like [K01367; EC 3.4.22.52]
* 127413958: calpain-1 catalytic subunit-like [K01367; EC 3.4.22.52]
* 127430555: calpain-1 catalytic subunit-like [K01367; EC 3.4.22.52]
* 127438535: calpain-1 catalytic subunit-like [K01367; EC 3.4.22.52]
* 127438756: calpain-1 catalytic subunit-like isoform X1 [K01367; EC 3.4.22.52]
* capn1 (127453368): calpain-1 catalytic subunit [K01367; EC 3.4.22.52]
* 127421408: peptide-N(4)-(N-acetyl-beta- glucosaminyl)asparagine amidase-like isoform X1 [K01456; EC 3.5.1.52]
* 127424905: peptide-N(4)-(N-acetyl-beta- glucosaminyl)asparagine amidase-like isoform X1 [K01456; EC 3.5.1.52]
* 127412091: apoptosis regulator BAX-like [K02159]
* zgc:153993 (127445006): apoptosis regulator BAX isoform X1 [K02159]
* 127450822: apoptosis regulator BAX-like isoform X1 [K02159]
* 127451841: apoptosis regulator BAX-like isoform X1 [K02159]
* 127429165: S-phase kinase-associated protein 1 [K03094]
* skp1 (127430695): S-phase kinase-associated protein 1 [K03094]
* 127418979: TNF receptor-associated factor 2-like isoform X1 [K03173; EC 2.3.2.27]
* 127423392: TNF receptor-associated factor 2 [K03173; EC 2.3.2.27]
* 127428703: TNF receptor-associated factor 2-like isoform X1 [K03173; EC 2.3.2.27]
* traf2b (127433991): TNF receptor-associated factor 2 isoform X1 [K03173; EC 2.3.2.27]
* 127439016: TNF receptor-associated factor 2-like [K03173; EC 2.3.2.27]
* 127440016: TNF receptor-associated factor 2-like [K03173; EC 2.3.2.27]
* 127409719: eukaryotic translation initiation factor 2 subunit 1-like [K03237]
* 127411266: eukaryotic translation initiation factor 2 subunit 1-like [K03237]
* 127416341: eukaryotic translation initiation factor 2 subunit 1-like [K03237]
* 127454931: eukaryotic translation initiation factor 2 subunit 1 [K03237]
* hspa1b (127414954): heat shock 70 kDa protein-like [K03283]
* hspa8b (127421738): heat shock protein family A (Hsp70) member 8b [K03283]
* 127422475: heat shock cognate 71 kDa protein-like [K03283]
* 127429850: heat shock cognate 71 kDa protein-like [K03283]
* 127429870: heat shock cognate 71 kDa protein [K03283]
* hspa8 (127432434): heat shock cognate 71 kDa protein [K03283]
* 127433351: heat shock cognate 71 kDa protein-like [K03283]
* 127449761: heat shock 70 kDa protein-like [K03283]
* 127451234: heat shock 70 kDa protein [K03283]
* 127451235: heat shock 70 kDa protein-like [K03283]
* 127451236: heat shock 70 kDa protein-like [K03283]
* 127451686: heat shock 70 kDa protein-like [K03283]
* 127451902: heat shock 70 kDa protein-like [K03283]
* 127451903: heat shock 70 kDa protein-like [K03283]
* 127431758: cullin-1-like isoform X1 [K03347]
* 127434184: cullin-1-like [K03347]
* 127441087: cullin-1 isoform X1 [K03347]
* 127443143: cullin-1-like [K03347]
* 127412206: calpain-2 catalytic subunit-like [K03853; EC 3.4.22.53]
* 127413959: calpain-2 catalytic subunit-like isoform X1 [K03853; EC 3.4.22.53]
* capn8 (127438536): calpain-8 [K03853; EC 3.4.22.53]
* capn2b (127438537): calpain 2, (m/II) large subunit b [K03853; EC 3.4.22.53]
* capn2l (127438758): calpain 2, (m/II) large subunit, like [K03853; EC 3.4.22.53]
* 127438759: calpain-2 catalytic subunit-like [K03853; EC 3.4.22.53]
* 127450052: E3 ubiquitin-protein ligase RBX1 [K03868; EC 2.3.2.32]
* 127452336: RING-box protein 1-like [K03868; EC 2.3.2.32]
* 127409630: heat shock protein HSP 90-alpha [K04079]
* 127409631: heat shock protein HSP 90-beta [K04079]
* 127409632: heat shock protein HSP 90-alpha 1 [K04079]
* 127416304: heat shock protein HSP 90-alpha-like [K04079]
* 127416305: heat shock protein HSP 90-beta-like [K04079]
* 127416306: heat shock protein HSP 90-alpha 1-like [K04079]
* atf4a (127446203): LOW QUALITY PROTEIN: cyclic AMP-dependent transcription factor ATF-4 [K04374]
* atf4b (127449999): activating transcription factor 4b [K04374]
* 127451404: cyclic AMP-dependent transcription factor ATF-4-like [K04374]
* 127409880: mitogen-activated protein kinase kinase kinase 5-like isoform X1 [K04426; EC 2.7.11.25]
* map3k5 (127416152): mitogen-activated protein kinase kinase kinase 5 isoform X1 [K04426; EC 2.7.11.25]
* 127453288: mitogen-activated protein kinase kinase kinase 5-like isoform X1 [K04426; EC 2.7.11.25]
* 127453980: mitogen-activated protein kinase kinase kinase 5-like [K04426; EC 2.7.11.25]
* map2k7 (127443673): dual specificity mitogen-activated protein kinase kinase 7 isoform X1 [K04431; EC 2.7.12.2]
* 127444884: dual specificity mitogen-activated protein kinase kinase 7-like isoform X1 [K04431; EC 2.7.12.2]
* mapk8a (127412122): mitogen-activated protein kinase 8 isoform X1 [K04440; EC 2.7.11.24]
* 127413972: mitogen-activated protein kinase 8B isoform X1 [K04440; EC 2.7.11.24]
* 127423091: mitogen-activated protein kinase 8 isoform X1 [K04440; EC 2.7.11.24]
* 127426968: mitogen-activated protein kinase 8-like isoform X1 [K04440; EC 2.7.11.24]
* 127428642: mitogen-activated protein kinase 10-like isoform X1 [K04440; EC 2.7.11.24]
* mapk9 (127428709): mitogen-activated protein kinase 9 isoform X1 [K04440; EC 2.7.11.24]
* 127430781: mitogen-activated protein kinase 10 isoform X1 [K04440; EC 2.7.11.24]
* 127431115: mitogen-activated protein kinase 9-like [K04440; EC 2.7.11.24]
* 127445794: DNA damage-inducible transcript 3 protein-like [K04452]
* 127449594: DNA damage-inducible transcript 3 protein-like [K04452]
* 127419349: ubiquitin-conjugating enzyme E2 J2-like [K04554; EC 2.3.2.23]
* ube2j2 (127420509): ubiquitin-conjugating enzyme E2 J2 [K04554; EC 2.3.2.23]
* 127426328: ubiquitin-conjugating enzyme E2 J2-like [K04554; EC 2.3.2.23]
* ube2g2 (127446245): ubiquitin-conjugating enzyme E2 G2 isoform X1 [K04555; EC 2.3.2.23]
* 127448764: ubiquitin-conjugating enzyme E2 G2 [K04555; EC 2.3.2.23]
* prkn (127412044): LOW QUALITY PROTEIN: E3 ubiquitin-protein ligase parkin [K04556; EC 2.3.2.31]
* 127413705: E3 ubiquitin-protein ligase parkin-like [K04556; EC 2.3.2.31]
* 127420017: translocon-associated protein subunit delta-like [K04571]
* ganabb (127412623): neutral alpha-glucosidase AB [K05546; EC 3.2.1.207]
* ganaba (127425978): neutral alpha-glucosidase AB isoform X1 [K05546; EC 3.2.1.207]
* 127447416: nuclear factor erythroid 2-related factor 2-like isoform X1 [K05638]
* 127448347: nuclear factor erythroid 2-related factor 2-like isoform X1 [K05638]
* 127411406: ubiquitin-conjugating enzyme E2 D4-like [K06689; EC 2.3.2.23]
* 127412448: ubiquitin-conjugating enzyme E2 D2-like isoform X1 [K06689; EC 2.3.2.23]
* ube2d2 (127412826): ubiquitin-conjugating enzyme E2 D2 isoform X1 [K06689; EC 2.3.2.23]
* 127413422: ubiquitin-conjugating enzyme E2 D2-like isoform X1 [K06689; EC 2.3.2.23]
* 127414118: ubiquitin-conjugating enzyme E2 D2-like isoform X1 [K06689; EC 2.3.2.23]
* ube2d4 (127415493): ubiquitin-conjugating enzyme E2 D4 [K06689; EC 2.3.2.23]
* 127417622: ubiquitin-conjugating enzyme E2 D2-like [K06689; EC 2.3.2.23]
* 127418046: ubiquitin-conjugating enzyme E2 D2-like [K06689; EC 2.3.2.23]
* 127423376: ubiquitin-conjugating enzyme E2 D4-like [K06689; EC 2.3.2.23]
* 127423987: ubiquitin-conjugating enzyme E2 D4 [K06689; EC 2.3.2.23]
* ube2d1b (127426766): ubiquitin-conjugating enzyme E2 D1b [K06689; EC 2.3.2.23]
* 127455573: ubiquitin-conjugating enzyme E2 D4-like [K06689; EC 2.3.2.23]
* 127432845: dolichyl-diphosphooligosaccharide--protein glycosyltransferase subunit STT3A [K07151; EC 2.4.99.18]
* 127433321: dolichyl-diphosphooligosaccharide--protein glycosyltransferase subunit STT3A-like [K07151; EC 2.4.99.18]
* 127452506: dolichyl-diphosphooligosaccharide--protein glycosyltransferase subunit STT3B-like [K07151; EC 2.4.99.18]
* 127454481: dolichyl-diphosphooligosaccharide--protein glycosyltransferase subunit STT3B [K07151; EC 2.4.99.18]
* mbtps2 (127431481): membrane-bound transcription factor site-2 protease [K07765; EC 3.4.24.85]
* 127434403: membrane-bound transcription factor site-2 protease-like [K07765; EC 3.4.24.85]
* 127426689: GTP-binding protein SAR1b-like [K07953; EC 3.6.5.-]
* sar1b (127430694): GTP-binding protein SAR1b [K07953; EC 3.6.5.-]
* 127412844: calnexin-like isoform X1 [K08054]
* si:ch211-274f20.2 (127413314): calnexin isoform X1 [K08054]
* canx (127417539): calnexin isoform X1 [K08054]
* 127420913: protein disulfide-isomerase A3-like [K08056; EC 5.3.4.1]
* 127436086: protein disulfide-isomerase A3-like [K08056; EC 5.3.4.1]
* 127437765: protein disulfide-isomerase A3-like [K08056; EC 5.3.4.1]
* pdia7 (127454513): protein disulfide isomerase family A, member 7 [K08056; EC 5.3.4.1]
* 127415257: calreticulin-like isoform X1 [K08057]
* 127424408: calreticulin-like [K08057]
* 127438503: calreticulin-like [K08057]
* calr3a (127438825): calreticulin 3a [K08057]
* 127441445: calreticulin-like [K08057]
* 127442682: calreticulin-like [K08057]
* 127449961: glucosidase 2 subunit beta-like isoform X1 [K08288]
* 127452102: glucosidase 2 subunit beta-like [K08288]
* 127417054: membrane-bound transcription factor site-1 protease-like isoform X1 [K08653; EC 3.4.21.112]
* 127455952: membrane-bound transcription factor site-1 protease-like [K08653; EC 3.4.21.112]
* ern2 (127444139): serine/threonine-protein kinase/endoribonuclease IRE1 [K08852; EC 2.7.11.1, 3.1.26.-]
* 127445331: serine/threonine-protein kinase/endoribonuclease IRE1-like [K08852; EC 2.7.11.1, 3.1.26.-]
* 127450320: serine/threonine-protein kinase/endoribonuclease IRE1-like isoform X1 [K08852; EC 2.7.11.1, 3.1.26.-]
* 127452147: serine/threonine-protein kinase/endoribonuclease IRE1-like [K08852; EC 2.7.11.1, 3.1.26.-]
* 127411854: eukaryotic translation initiation factor 2-alpha kinase 3-like [K08860; EC 2.7.11.1]
* 127414221: eukaryotic translation initiation factor 2-alpha kinase 3-like isoform X1 [K08860; EC 2.7.11.1]
* atf6b (127420699): cyclic AMP-dependent transcription factor ATF-6 beta [K09049]
* atf6 (127410082): cyclic AMP-dependent transcription factor ATF-6 alpha [K09054]
* 127416388: cyclic AMP-dependent transcription factor ATF-6 alpha-like [K09054]
* 127453012: protein transport protein Sec61 subunit beta-like isoform X1 [K09481]
* 127423375: endoplasmic reticulum chaperone BiP [K09490; EC 5.6.1.10]
* 127433296: endoplasmic reticulum chaperone BiP-like [K09490; EC 5.6.1.10]
* 127414292: dnaJ homolog subfamily B member 12-like [K09518]
* 127441928: dnaJ homolog subfamily C member 1-like [K09521]
* 127446808: dnaJ homolog subfamily C member 3-like [K09523]
* 127411415: dnaJ homolog subfamily C member 5-like isoform X1 [K09525]
* 127415951: dnaJ homolog subfamily C member 5-like isoform X1 [K09525]
* 127447911: dnaJ homolog subfamily C member 10-like isoform X1 [K09530; EC 1.8.4.-]
* cryaa (127443744): crystallin, alpha A [K09541]
* 127426963: alpha-crystallin B chain-like [K09542]
* cryaba (127429963): crystallin, alpha B, a [K09542]
* 127439911: alpha-crystallin B chain-like [K09542]
* 127431726: E3 ubiquitin-protein ligase CHIP-like [K09561; EC 2.3.2.27]
* 127434596: E3 ubiquitin-protein ligase CHIP-like [K09561; EC 2.3.2.27]
* 127446050: protein disulfide-isomerase-like isoform X1 [K09580; EC 5.3.4.1]
* p4hb (127449018): protein disulfide-isomerase [K09580; EC 5.3.4.1]
* pdia4 (127432044): protein disulfide-isomerase A4 [K09582; EC 5.3.4.1]
* 127434186: protein disulfide-isomerase A4-like [K09582; EC 5.3.4.1]
* 127415631: protein disulfide-isomerase A6-like [K09584; EC 5.3.4.1]
* pdia6 (127456709): protein disulfide-isomerase A6 [K09584; EC 5.3.4.1]
* lman1 (127428453): protein ERGIC-53 [K10080]
* 127430777: protein ERGIC-53-like [K10080]
* 127413452: vesicular integral-membrane protein VIP36-like isoform X1 [K10082]
* 127418000: vesicular integral-membrane protein VIP36-like isoform X1 [K10082]
* 127446259: ER degradation-enhancing alpha-mannosidase-like protein 1 [K10084]
* 127449109: ER degradation-enhancing alpha-mannosidase-like protein 1 isoform X1 [K10084]
* 127419233: ER degradation-enhancing alpha-mannosidase-like protein 2 [K10085]
* 127415234: ER degradation-enhancing alpha-mannosidase-like protein 3 isoform X1 [K10086]
* 127424507: ER degradation-enhancing alpha-mannosidase-like protein 3 isoform X1 [K10086]
* 127429102: ER degradation-enhancing alpha-mannosidase-like protein 3 isoform X1 [K10086]
* 127430584: ER degradation-enhancing alpha-mannosidase-like protein 3 [K10086]
* 127446163: protein OS-9-like isoform X1 [K10088]
* 127448644: protein OS-9-like isoform X1 [K10088]
* fbxo2 (127427926): F-box only protein 2 [K10099]
* 127419409: F-box only protein 6-like isoform X1 [K10100]
* 127420406: F-box only protein 44-like [K10100]
* 127421120: ubiquitin-conjugating enzyme E2 G1 isoform X1 [K10575; EC 2.3.2.23]
* ube2g1b (127428955): ubiquitin-conjugating enzyme E2G 1b [K10575; EC 2.3.2.23]
* 127431096: ubiquitin-conjugating enzyme E2 G1-like [K10575; EC 2.3.2.23]
* 127431932: ubiquitin-conjugating enzyme E2 G1 [K10575; EC 2.3.2.23]
* ube2j1 (127409915): ubiquitin-conjugating enzyme E2 J1 isoform X1 [K10578; EC 2.3.2.23]
* 127419134: ubiquitin conjugation factor E4 B-like isoform X1 [K10597; EC 2.3.2.27]
* 127420131: ubiquitin conjugation factor E4 B-like isoform X1 [K10597; EC 2.3.2.27]
* 127413446: E3 ubiquitin-protein ligase synoviolin [K10601; EC 2.3.2.27]
* 127417992: E3 ubiquitin-protein ligase synoviolin-like [K10601; EC 2.3.2.27]
* 127436293: E3 ubiquitin-protein ligase AMFR-like [K10636; EC 2.3.2.36]
* 127437456: E3 ubiquitin-protein ligase AMFR-like [K10636; EC 2.3.2.36]
* 127440321: E3 ubiquitin-protein ligase MARCHF6-like isoform X1 [K10661; EC 2.3.2.27]
* marchf6 (127443093): E3 ubiquitin-protein ligase MARCH6 isoform X1 [K10661; EC 2.3.2.27]
* 127421513: E3 ubiquitin-protein ligase RNF5-like [K10666; EC 2.3.2.27]
* rnf185 (127423718): E3 ubiquitin-protein ligase RNF185 [K10666; EC 2.3.2.27]
* rnf5 (127425247): E3 ubiquitin-protein ligase RNF5 [K10666; EC 2.3.2.27]
* 127440052: E3 ubiquitin-protein ligase RNF185 [K10666; EC 2.3.2.27]
* 127428978: UV excision repair protein RAD23 homolog B-like [K10839]
* rad23b (127430861): UV excision repair protein RAD23 homolog B [K10839]
* 127438502: UV excision repair protein RAD23 homolog A-like [K10839]
* rad23ab (127438824): RAD23 homolog A, nucleotide excision repair protein b [K10839]
* 127443793: UV excision repair protein RAD23 homolog A-like [K10839]
* rad23aa (127445033): RAD23 homolog A, nucleotide excision repair protein a [K10839]
* 127411013: ataxin-3-like [K11863; EC 3.4.22.-]
* atxn3 (127455395): ataxin-3 isoform X1 [K11863; EC 3.4.22.-]
* 127442049: translocation protein SEC62-like [K12275]
* 127426317: dolichyl-diphosphooligosaccharide--protein glycosyltransferase subunit 1-like [K12666]
* 127419003: dolichyl-diphosphooligosaccharide--protein glycosyltransferase 48 kDa subunit [K12670]
* 127418036: transitional endoplasmic reticulum ATPase-like [K13525]
* 127434435: transitional endoplasmic reticulum ATPase [K13525]
* 127444267: transitional endoplasmic reticulum ATPase-like [K13525]
* 127444712: transitional endoplasmic reticulum ATPase-like [K13525]
* 127426103: ubiquitin thioesterase OTU1 [K13719; EC 3.1.2.-]
* 127427912: ubiquitin thioesterase OTU1-like [K13719; EC 3.1.2.-]
* 127431859: thioredoxin domain-containing protein 5-like isoform X1 [K13984; EC 5.3.4.1]
* txndc5 (127434254): thioredoxin domain-containing protein 5 [K13984; EC 5.3.4.1]
* ckap4 (127435337): cytoskeleton-associated protein 4 [K13999]
* 127412380: ribosome-binding protein 1-like isoform X1 [K14000]
* rrbp1b (127438248): ribosome-binding protein 1b isoform X1 [K14000]
* 127439099: ribosome-binding protein 1-like isoform X1 [K14000]
* sil1 (127412978): nucleotide exchange factor SIL1 [K14001]
* 127438201: protein transport protein SEC13 [K14004]
* 127439096: protein transport protein SEC13 [K14004]
* 127446681: protein transport protein Sec23A [K14006]
* 127449515: protein transport protein Sec23A-like [K14006]
* sec24c (127423193): protein transport protein Sec24C isoform X1 [K14007]
* 127426927: protein transport protein Sec24C-like isoform X1 [K14007]
* 127444290: wolframin-like isoform X1 [K14020]
* wfs1a (127445278): wolframin isoform X1 [K14020]
* 127453305: selenoprotein S-like [K14025]
* 127410094: protein sel-1 homolog 1-like [K14026]
* 127412811: magnesium transporter protein 1-like [K19478]
* 127417558: magnesium transporter protein 1 [K19478]
* 127444131: tumor suppressor candidate 3-like [K19478]
* 127444533: tumor suppressor candidate 3 [K19478]
* 127421073: endoplasmic reticulum mannosyl-oligosaccharide 1,2-alpha-mannosidase-like [K23741; EC 3.2.1.209]
* 127428602: endoplasmic reticulum mannosyl-oligosaccharide 1,2-alpha-mannosidase-like [K23741; EC 3.2.1.209]
* 127430587: endoplasmic reticulum mannosyl-oligosaccharide 1,2-alpha-mannosidase-like [K23741; EC 3.2.1.209]
* man1b1b (127439488): mannosidase, alpha, class 1B, member 1b [K23741; EC 3.2.1.209]
* ubxn2a (127409590): UBX domain-containing protein 2A isoform X1 [K24349]
* ubxn8 (127433383): UBX domain-containing protein 8 [K24351]
* 127445075: oligosaccharyltransferase complex subunit ostc-like [K26501]
